MapMan bin: RNA processing > RNA surveillance > mRNA deadenylation-dependent decay > mRNA deadenylation > CCR4-NOT complex > scaffold component NOT1
Species: Spirodela polyrhiza
Database: MapMan bin assignment (PLAZA 5.0)
Identifier: 16.4.2.1.2.3
Parent bin: RNA processing > RNA surveillance > mRNA deadenylation-dependent decay > mRNA deadenylation > CCR4-NOT complex

Genes assigned to this bin (1):
- Spipo17G0022600
